Nitrogen metabolism in Pasteurella canis
Subsystem of 753.27 (emmamglass/PATHGENN), a genome-scale metabolic model of Pasteurella canis. It holds 3 reactions and 11 genes.
The model file names no subsystems; reactions are grouped by the subsystem or pathway that their identifiers have in BiGG, VMH, KEGG or MetaCyc, so a group may be only a fragment of its pathway.
Gene identifiers with a prefix, such as sed:SeD_A4675, appear to be sequence matches in KEGG and can belong to other species.

1. ammonia:ferricytochrome-c oxidoreductase (rxn03978_c), EC 1.7.2.2
   6 Cytochrome c3+ + 2 H2O + NH3 <=> Nitrite + 6 Cytochrome c2+ + 7 H+  (cytosol)
   Genes: sed:SeD_A4675 or daf:Desaf_1049 or prag:EKN56_20175 or pdag:4362423_01339 or cvo:CVOL_0997 or see:SNSL254_A4626 or pmul:DR93_2055

2. ATP:carbamate phosphotransferase (rxn01016_c), EC 2.7.2.2
   Carbamate + ATP <=> ADP + Carbamoylphosphate  (cytosol)
   Genes: haxi:HAALTHF_04080n or pdag:4362423_01826 or pdag:4362423_01829 or afl:Aflv_2147

3. Nitrite Reductase (Nad(P)H) (rxn00569_c), EC 1.7.1.4
   2 H2O + 3 NADP + NH3 => 3 NADPH + 4 H+ + Nitrite  (cytosol)

Genes: sed:SeD_A4675, daf:Desaf_1049, prag:EKN56_20175, pdag:4362423_01339, cvo:CVOL_0997, see:SNSL254_A4626, pmul:DR93_2055, haxi:HAALTHF_04080n, pdag:4362423_01826, pdag:4362423_01829, afl:Aflv_2147